Organism: Aurantimonas endophytica. Proteins placed by automatic annotation (unreviewed entries).

Sub-pathway: XMP from xanthine
Step 1 of 1: xanthine phosphoribosyltransferase (EC 2.4.2.22); hypoxanthine phosphoribosyltransferase (EC 2.4.2.8). Genes: gpt (GGR03_000319, A0A7W6H9Z3)
  XMP + diphosphate = xanthine + 5-phospho-alpha-D-ribose 1-diphosphate [RHEA:10800]
  IMP + diphosphate = hypoxanthine + 5-phospho-alpha-D-ribose 1-diphosphate [RHEA:17973]
  GMP + diphosphate = guanine + 5-phospho-alpha-D-ribose 1-diphosphate [RHEA:25424]

Pathway: XMP biosynthesis via salvage pathway (purine metabolism) in Aurantimonas endophytica.
